L-threonine biosynthesis in Aureobasidium melanogenum CBS 110374

Class: Amino-acid biosynthesis. Proteins placed by automatic annotation (unreviewed entries).

Sub-pathway: L-threonine from L-aspartate
Step 2 of 5: aspartate-semialdehyde dehydrogenase (EC 1.2.1.11). Genes: M437DRAFT_84190 (A0A074WLA3)
  L-aspartate 4-semialdehyde + phosphate + NADP(+) = 4-phospho-L-aspartate + NADPH + H(+) [RHEA:24284]
Step 3 of 5: homoserine dehydrogenase (EC 1.1.1.3). Genes: M437DRAFT_40469 (A0A074W7N3)
  L-homoserine + NADP(+) = L-aspartate 4-semialdehyde + NADPH + H(+) [RHEA:15761]
Step 4 of 5: homoserine kinase (EC 2.7.1.39). Genes: M437DRAFT_72295 (A0A074WWL0)
  L-homoserine + ATP = O-phospho-L-homoserine + ADP + H(+) [RHEA:13985]

Not placed at a step:
Other members. Genes: M437DRAFT_39818 (A0A074W4W9)
